EMBL GEMs Alteribacillus iranensis DSM 23995: Amino acids and related molecules
Organism: Alteribacillus iranensis DSM 23995
20 reactions and 17 genes.
The model file names no subsystems; reactions are grouped by the subsystem or pathway that their identifiers have in BiGG, VMH, KEGG or MetaCyc, so a group may be only a fragment of its pathway.

reaction | equation | compartment | EC | gene rule | PMID
APATi: Tetrahydrodipicolinate acetyltransferase | Acetyl-CoA + H2O + 2,3,4,5-Tetrahydrodipicolinate -> CoA + N Acetyl L 2 amino 6 oxopimelate | cytosol | 2.3.1.-, 2.3.1.89 | WP_091662726.1 | -
APTA1i: Acetyl L L diaminopimelate aminotransferase | L-Glutamate + N Acetyl L 2 amino 6 oxopimelate -> 2-Oxoglutarate + N6 Acetyl LL 2 6 diaminopimelate | cytosol | - | - | -
ADPDA: N6 acetyl LL 2 6 diaminoheptanedioate amidohydrolase | H2O + N6 Acetyl LL 2 6 diaminopimelate <-> LL-2,6-Diaminoheptanedioate + Acetate | cytosol | - | WP_091656719.1 | -
DHAD3: Dihydroxy acid dehydratase  2 3 dihydroxy 3 methylpentanoate | (R)-2,3-Dihydroxy-3-methylpentanoate -> H2O + R 2 Oxo 3 methylpentanoate | cytosol | - | WP_091663545.1 | -
ILEDHr: Isoleucine dehydrogenase | H2O + L-Isoleucine + NAD+ <-> H+ + NADH + Ammonium + R 2 Oxo 3 methylpentanoate | cytosol | 1.4.1.20, 1.4.1.9 | WP_091656348.1 | -
GGTAe2: Gamma glutamyltransferase | Reduced glutathione + H2O <-> Cys-Gly + L-Glutamate | extracellular space | 3.4.19, 3.4.19.13 | WP_091659278.1 | -
HIBD: 3 hydroxyisobutyrate dehydrogenase | NAD+ + 3-Hydroxy-2-methylpropanoate -> H+ + NADH + 2R 2 Methyl 3 oxopropanoate | cytosol | - | - | -
IG3PS_1: Imidazole glycerol 3 phosphate synthase | L-Glutamine + 5-[(5-phospho-1-deoxyribulos-1-ylamino)methylideneamino]-1-(5-phosphoribosyl)imidazole-4-carboxamide -> 5-Amino-1-(5-Phospho-D-ribosyl)imidazole-4-carboxamide + D-erythro-1-(Imidazol-4-yl)glycerol 3-phosphate + L-Glutamate + 2 H+ | cytosol | 2.4.2.-, 4.1.3.-, 4.3.2. | WP_091662745.1 | -
IGPDH_1: Imidazoleglycerol phosphate dehydratase | D-erythro-1-(Imidazol-4-yl)glycerol 3-phosphate + H+ -> H2O + 3-(Imidazol-4-yl)-2-oxopropyl phosphate | cytosol | 4.2.1.19 | WP_091662735.1 | -
HSTPTr: Histidinol phosphate transaminase | L-Glutamate + 3-(Imidazol-4-yl)-2-oxopropyl phosphate -> 2-Oxoglutarate + H+ + L-Histidinol phosphate | cytosol | 2.6.1.9 | WP_091656638.1 or WP_091662738.1 | -
ORNTAC_1: Ornithine transacetylase | N2-Acetyl-L-ornithine + L-Glutamate <-> N-Acetyl-L-glutamate + L Ornithine | cytosol | 2.3.1.35 | WP_091660517.1 | -
OCBT_1: Ornithine carbamoyltransferase | Carbamoyl phosphate + L Ornithine <-> L-Citrulline + H+ + Phosphate | cytosol | 2.1.3.3 | WP_091660530.1 | -
MMSDHir: Methylmalonate semialdehyde dehydrogenase  acylating | CoA + NAD+ + S Methylmalonate semialdehyde -> CO2 + NADH + Propanoyl-CoA | cytosol | - | WP_091659496.1 | -
PRAMPC_1: Phosphoribosyl AMP cyclohydrolase | H+ + H2O + 1-(5-Phosphoribosyl)-AMP -> 1-(5-Phosphoribosyl)-5-[(5-phosphoribosylamino)methylideneamino]imidazole-4-carboxamide | cytosol | 3.5.4.19 | WP_091662747.1 | -
SHSL3: O succinylhomoserine lyase  methanethiol | O-Succinyl-L-homoserine + Methanethiol -> H+ + L-Methionine + Succinate | cytosol | 4.2.99.9 | WP_091656561.1 | -
METSR_R2: L methionine R oxide  H2O2 | Hydrogen peroxide + L-Methionine -> H2O + L methionine R oxide | cytosol | - | WP_091663881.1 | -
METSR_R1: L methionine R oxide reductase  trdrd | Reduced thioredoxin + L methionine R oxide -> H2O + L-Methionine + Oxidized thioredoxin | cytosol | - | WP_091663881.1 | -
METSR_S2: L methionine S oxide reductase  H2O2 | Hydrogen peroxide + L-Methionine -> H2O + L Methionine S oxide | cytosol | - | WP_091663884.1 | -
METSR_S1: L methionine S oxide reductase  trdrd | Reduced thioredoxin + L Methionine S oxide -> H2O + L-Methionine + Oxidized thioredoxin | cytosol | 1.8.4.13, 1.8.4.14 | WP_091663884.1 | -
UNK5: 2 keto 4 methylthiobutyrate transamination | L-Aspartate + 2-keto-4-methylthiobutyrate -> L-Methionine + Oxaloacetate | cytosol | - | WP_091659791.1 | -